Organism: Digitaria exilis
Source: MapMan bin assignment (PLAZA 5.0)

Phosphatase (23):
Dexi1A01G0022440, Dexi1A01G0028880, Dexi1B01G0021370, Dexi1B01G0026580, Dexi2A01G0016170, Dexi2A01G0033780, Dexi2B01G0015160, Dexi2B01G0025440, Dexi2B01G0032520, Dexi2B01G0032530, Dexi3A01G0005360, Dexi3B01G0005350, Dexi4A01G0008670, Dexi4B01G0009060, Dexi6A01G0012940, Dexi6B01G0011130, Dexi9A01G0029430, Dexi9A01G0033880, Dexi9B01G0028270, Dexi9B01G0032700, DexiUA01G0017290, DexiUA01G0021970, DexiUA01G0022000

Trehalase (2):
Dexi9A01G0031140, Dexi9B01G0030010

MapMan bin: Carbohydrate metabolism > trehalose metabolism
Identifier: 3.3
Parent bin: Carbohydrate metabolism
Child terms with annotated genes: Carbohydrate metabolism > trehalose metabolism > trehalose-6-phosphate phosphatase (23); Carbohydrate metabolism > trehalose metabolism > trehalase (2)
